EMBL GEMs Liberibacter crescens BT 1: Histidine metabolism
Organism: Liberibacter crescens BT 1
9 reactions and 10 genes.
The model file names no subsystems; reactions are grouped by the subsystem or pathway that their identifiers have in BiGG, VMH, KEGG or MetaCyc, so a group may be only a fragment of its pathway.

1. Histidinol-phosphatase (HISTP), EC 3.1.3.15
   H2O + L-Histidinol phosphate → L-Histidinol + Phosphate  (cytosol)
   Genes: WP_015273531.1

2. Histidinol dehydrogenase (HISTD), EC 1.1.1.23
   H2O + L-Histidinol + 2 Nicotinamide adenine dinucleotide → 3 H+ + L-Histidine + 2 Nicotinamide adenine dinucleotide - reduced  (cytosol)
   Genes: WP_015273409.1

3. Phosphoribosylpyrophosphate synthetase (PRPPS), EC 2.7.6.1
   ATP + Alpha-D-Ribose 5-phosphate ⇌ AMP + H+ + 5-Phospho-alpha-D-ribose 1-diphosphate  (cytosol)
   Genes: WP_015273653.1

4. ATP phosphoribosyltransferase (ATPPRT), EC 2.4.2.17
   ATP + 5-Phospho-alpha-D-ribose 1-diphosphate → Diphosphate + 1-(5-Phosphoribosyl)-ATP  (cytosol)
   Genes: WP_015273408.1

5. Phosphoribosyl-ATP pyrophosphatase (PRATPP), EC 3.6.1.31
   H2O + 1-(5-Phosphoribosyl)-ATP → H+ + Diphosphate + 1-(5-Phosphoribosyl)-AMP  (cytosol)
   Genes: WP_015273459.1 or WP_015273770.1

6. Phosphoribosyl-AMP cyclohydrolase (PRAMPC), EC 3.5.4.19
   H2O + 1-(5-Phosphoribosyl)-AMP → 1-(5-Phosphoribosyl)-5-[(5-phosphoribosylamino)methylideneamino]imidazole-4-carboxamide  (cytosol)
   Genes: WP_015273459.1 or WP_015273770.1

7. 1-(5-phosphoribosyl)-5-[(5-phosphoribosylamino)methylideneamino)imidazole-4-carboxamide isomerase (PRMICI), EC 5.3.1.16
   1-(5-Phosphoribosyl)-5-[(5-phosphoribosylamino)methylideneamino]imidazole-4-carboxamide ⇌ 5-[(5-phospho-1-deoxyribulos-1-ylamino)methylideneamino]-1-(5-phosphoribosyl)imidazole-4-carboxamide  (cytosol)
   Genes: WP_015273768.1

8. Imidazole-glycerol-3-phosphate synthase (IG3PS), EC 4.1.3.-
   L-Glutamine + 5-[(5-phospho-1-deoxyribulos-1-ylamino)methylideneamino]-1-(5-phosphoribosyl)imidazole-4-carboxamide → 5-Amino-1-(5-Phospho-D-ribosyl)imidazole-4-carboxamide + D-erythro-1-(Imidazol-4-yl)glycerol 3-phosphate + L-Glutamate + H+  (cytosol)
   Genes: WP_015273767.1 and WP_015273769.1

9. Imidazoleglycerol-phosphate dehydratase (IGPDH), EC 4.2.1.19
   D-erythro-1-(Imidazol-4-yl)glycerol 3-phosphate → H2O + 3-(Imidazol-4-yl)-2-oxopropyl phosphate  (cytosol)
   Genes: WP_015273766.1

Genes: WP_015273408.1, WP_015273409.1, WP_015273531.1, WP_015273767.1, WP_015273769.1, WP_015273766.1, WP_015273459.1, WP_015273770.1, WP_015273768.1, WP_015273653.1